RPS6KB2
Organism: Homo sapiens

Predicted complexes listed under this subunit:
- CEP76, RPS6KB2 [hu.MAP3]
- CEP76, MAP10, RPS6KB2 [hu.MAP3]
- FHL5, CEP76, ZFAND1, MAP10, RPS6KB2, SH2B3 [hu.MAP3]